IMP biosynthesis via de novo pathway in Corynebacterium callunae DSM 20147

Class: Purine metabolism. Proteins placed by automatic annotation (unreviewed entries).

Sub-pathway: IMP from 5-formamido-1-(5-phospho-D-ribosyl)imidazole-4-carboxamide
Step 1 of 1: IMP cyclohydrolase (EC 3.5.4.10); phosphoribosylaminoimidazolecarboxamide formyltransferase (EC 2.1.2.3). Genes: purH (H924_04125, M1TPI9)
  IMP + H2O = 5-formamido-1-(5-phospho-D-ribosyl)imidazole-4-carboxamide [RHEA:18445]
  (6R)-10-formyltetrahydrofolate + 5-amino-1-(5-phospho-beta-D-ribosyl)imidazole-4-carboxamide = 5-formamido-1-(5-phospho-D-ribosyl)imidazole-4-carboxamide + (6S)-5,6,7,8-tetrahydrofolate [RHEA:22192]

Sub-pathway: N(1)-(5-phospho-D-ribosyl)glycinamide from 5-phospho-alpha-D-ribose 1-diphosphate
Step 1 of 2: amidophosphoribosyltransferase (EC 2.4.2.14). Genes: purF (H924_10845, M1UVQ4)
  5-phospho-beta-D-ribosylamine + L-glutamate + diphosphate = 5-phospho-alpha-D-ribose 1-diphosphate + L-glutamine + H2O [RHEA:14905]
Step 2 of 2: phosphoribosylamine--glycine ligase (EC 6.3.4.13). Genes: purD (H924_10925, M1V064)
  5-phospho-beta-D-ribosylamine + glycine + ATP = N(1)-(5-phospho-beta-D-ribosyl)glycinamide + ADP + phosphate + H(+) [RHEA:17453]

Sub-pathway: N(2)-formyl-N(1)-(5-phospho-D-ribosyl)glycinamide from N(1)-(5-phospho-D-ribosyl)glycinamide (10-formyl THF route)
Step 1 of 1: phosphoribosylglycinamide formyltransferase 1 (EC 2.1.2.2). Genes: purN (H924_04120, M1UE22)
  N(1)-(5-phospho-beta-D-ribosyl)glycinamide + (6R)-10-formyltetrahydrofolate = N(2)-formyl-N(1)-(5-phospho-beta-D-ribosyl)glycinamide + (6S)-5,6,7,8-tetrahydrofolate + H(+) [RHEA:15053]

Sub-pathway: N(2)-formyl-N(1)-(5-phospho-D-ribosyl)glycinamide from N(1)-(5-phospho-D-ribosyl)glycinamide (formate route)
Step 1 of 1: phosphoribosylglycinamide formyltransferase 2 (EC 6.3.1.21). Genes: purT (H924_11655, M1UND8)
  N(1)-(5-phospho-beta-D-ribosyl)glycinamide + formate + ATP = N(2)-formyl-N(1)-(5-phospho-beta-D-ribosyl)glycinamide + ADP + phosphate + H(+) [RHEA:24829]

Sub-pathway: 5-amino-1-(5-phospho-D-ribosyl)imidazole from N(2)-formyl-N(1)-(5-phospho-D-ribosyl)glycinamide
Step 1 of 2: phosphoribosylformylglycinamidine synthase (EC 6.3.5.3). Genes: purL (H924_10865, M1TTQ8), purS (H924_10875, M1V059)
  N(2)-formyl-N(1)-(5-phospho-beta-D-ribosyl)glycinamide + L-glutamine + ATP + H2O = 2-formamido-N(1)-(5-O-phospho-beta-D-ribosyl)acetamidine + L-glutamate + ADP + phosphate + H(+) [RHEA:17129]
Step 1 of 2: phosphoribosylformylglycinamidine synthase (EC 6.3.5.3); glutaminase (EC 3.5.1.2). Genes: purQ (H924_10870, M1UVQ6)
  N(2)-formyl-N(1)-(5-phospho-beta-D-ribosyl)glycinamide + L-glutamine + ATP + H2O = 2-formamido-N(1)-(5-O-phospho-beta-D-ribosyl)acetamidine + L-glutamate + ADP + phosphate + H(+) [RHEA:17129]
  L-glutamine + H2O = L-glutamate + NH4(+) [RHEA:15889]
Step 2 of 2: phosphoribosylformylglycinamidine cyclo-ligase (EC 6.3.3.1). Genes: purM (H924_10840, M1TTQ5)
  2-formamido-N(1)-(5-O-phospho-beta-D-ribosyl)acetamidine + ATP = 5-amino-1-(5-phospho-beta-D-ribosyl)imidazole + ADP + phosphate + H(+) [RHEA:23032]

Sub-pathway: 5-amino-1-(5-phospho-D-ribosyl)imidazole-4-carboxylate from 5-amino-1-(5-phospho-D-ribosyl)imidazole (N5-CAIR route)
Step 1 of 2: 5-(carboxyamino)imidazole ribonucleotide synthase (EC 6.3.4.18). Genes: purK (H924_03265, M1UXR7)
  5-amino-1-(5-phospho-beta-D-ribosyl)imidazole + hydrogencarbonate + ATP = 5-carboxyamino-1-(5-phospho-D-ribosyl)imidazole + ADP + phosphate + 2 H(+) [RHEA:19317]
Step 2 of 2: 5-(carboxyamino)imidazole ribonucleotide mutase (EC 5.4.99.18). Genes: purE (H924_03280, M1TP50)
  5-carboxyamino-1-(5-phospho-D-ribosyl)imidazole + H(+) = 5-amino-1-(5-phospho-D-ribosyl)imidazole-4-carboxylate [RHEA:13193]

Sub-pathway: 5-amino-1-(5-phospho-D-ribosyl)imidazole-4-carboxamide from 5-amino-1-(5-phospho-D-ribosyl)imidazole-4-carboxylate
Step 1 of 2: phosphoribosylaminoimidazolesuccinocarboxamide synthase (EC 6.3.2.6). Genes: purC (H924_10910, M1UGZ2)
  5-amino-1-(5-phospho-D-ribosyl)imidazole-4-carboxylate + L-aspartate + ATP = (2S)-2-[5-amino-1-(5-phospho-beta-D-ribosyl)imidazole-4-carboxamido]succinate + ADP + phosphate + 2 H(+) [RHEA:22628]
Step 2 of 2: adenylosuccinate lyase (EC 4.3.2.2). Genes: H924_10915 (M1TTR6)
  (2S)-2-[5-amino-1-(5-phospho-beta-D-ribosyl)imidazole-4-carboxamido]succinate = 5-amino-1-(5-phospho-beta-D-ribosyl)imidazole-4-carboxamide + fumarate [RHEA:23920]
  N(6)-(1,2-dicarboxyethyl)-AMP = fumarate + AMP [RHEA:16853]

Sub-pathway: formate from 10-formyl-5,6,7,8-tetrahydrofolate
Step 1 of 1: formyltetrahydrofolate deformylase (EC 3.5.1.10). Genes: purU (H924_01695, M1UX88)
  (6R)-10-formyltetrahydrofolate + H2O = (6S)-5,6,7,8-tetrahydrofolate + formate + H(+) [RHEA:19833]
